# One carbon pool by folate - Hoeflea alexandrii
KEGG pathway hoax00670
Organism: Hoeflea alexandrii (Prokaryotes > Bacteria > Alphaproteobacteria > Hoeflea)
Genes are placed on KEGG's reference pathway by orthology. The organism may not use every step.
Only part of this genome's gene assignments is listed here.
Class: Metabolism > Metabolism of cofactors and vitamins

[C1-unit interconversion, prokaryotes (module M00140, partly present)]
1. Tetrahydrofolate <=> 5,10-Methylenetetrahydrofolate. 5,10-Methylenetetrahydrofolate + Glycine + H2O <=> Tetrahydrofolate + L-Serine (R00945, EC 2.1.2.1). Catalysed by glycine hydroxymethyltransferase: glyA (ABWH89_17475).
2. 5,10-Methylenetetrahydrofolate <=> 5,10-Methenyltetrahydrofolate. 5,10-Methylenetetrahydrofolate + NADP+ <=> 5,10-Methenyltetrahydrofolate + NADPH (R01220, EC 1.5.1.5). Catalysed by methylenetetrahydrofolate dehydrogenase (NADP+) / methenyltetrahydrofolate cyclohydrolase: folD (ABWH89_22860).
3. 5,10-Methenyltetrahydrofolate <=> 10-Formyltetrahydrofolate. 5,10-Methenyltetrahydrofolate + H2O <=> 10-Formyltetrahydrofolate + H+ (R01655, EC 3.5.4.9). Catalysed by methylenetetrahydrofolate dehydrogenase (NADP+) / methenyltetrahydrofolate cyclohydrolase: folD.
4. 10-Formyltetrahydrofolate <=> Tetrahydrofolate. Reaction R00943.

[Methionine degradation (module M00035, partly present)]
1. L-Methionine => S-Adenosyl-L-methionine. Orthophosphate + Diphosphate + S-Adenosyl-L-methionine <=> ATP + L-Methionine + H2O (R00177, EC 2.5.1.6). Catalysed by S-adenosylmethionine synthetase: metK (ABWH89_01795).
2. S-Adenosyl-L-methionine => S-Adenosyl-L-homocysteine. Reaction R04858.
3. S-Adenosyl-L-homocysteine => L-Homocysteine. S-Adenosyl-L-homocysteine + H2O <=> Adenosine + L-Homocysteine (R00192, EC 3.13.2.1). Catalysed by adenosylhomocysteinase: ahcY (ABWH89_03150).
4. L-Serine + L-Homocysteine => L-Cystathionine. Reaction R01290.

[Further reactions]
Betaine aldehyde => Betaine. Betaine aldehyde + NAD+ + H2O <=> Betaine + NADH + 2 H+ (R02565, EC 1.2.1.8). Catalysed by betaine-aldehyde dehydrogenase: betB (ABWH89_18990).
Betaine aldehyde => Betaine. Betaine aldehyde + NADP+ + H2O <=> Betaine + NADPH + 2 H+ (R02566, EC 1.2.1.8). Catalysed by betaine-aldehyde dehydrogenase: betB.
Tetrahydrofolate <=> 5,10-Methylenetetrahydrofolate. [Protein]-S8-aminomethyldihydrolipoyllysine + Tetrahydrofolate <=> Dihydrolipoylprotein + 5,10-Methylenetetrahydrofolate + Ammonia (R04125, EC 2.1.2.10). Catalysed by glycine cleavage system T protein (aminomethyltransferase): gcvT (ABWH89_22585).
5,10-Methenyltetrahydrofolate => Folinic acid. Folinic acid <=> 5,10-Methenyltetrahydrofolate + H2O (R02300, EC 2.1.2.10). Catalysed by glycine cleavage system T protein (aminomethyltransferase): gcvT.
5,10-Methenyltetrahydrofolate => Tetrahydrofolate. 5'-Phosphoribosylglycinamide + 5,10-Methenyltetrahydrofolate + H2O <=> 5'-Phosphoribosyl-N-formylglycinamide + Tetrahydrofolate (R04326, EC 2.1.2.2). Catalysed by phosphoribosylglycinamide formyltransferase 1: purN (ABWH89_17640).
10-Formyltetrahydrofolate => Tetrahydrofolate. 10-Formyltetrahydrofolate + H2O <=> Formate + Tetrahydrofolate (R00944, EC 3.5.1.10). Catalysed by formyltetrahydrofolate deformylase: purU (ABWH89_21205).
10-Formyltetrahydrofolate <=> Tetrahydrofolate. 10-Formyltetrahydrofolate + 5'-Phosphoribosylglycinamide <=> Tetrahydrofolate + 5'-Phosphoribosyl-N-formylglycinamide (R04325, EC 2.1.2.2). Catalysed by phosphoribosylglycinamide formyltransferase 1: purN.
10-Formyltetrahydrofolate <=> Tetrahydrofolate. 10-Formyltetrahydrofolate + 1-(5'-Phosphoribosyl)-5-amino-4-imidazolecarboxamide <=> Tetrahydrofolate + 1-(5'-Phosphoribosyl)-5-formamido-4-imidazolecarboxamide (R04560, EC 2.1.2.3). Catalysed by phosphoribosylaminoimidazolecarboxamide formyltransferase / IMP cyclohydrolase: purH (ABWH89_03430).

[Other genes on the map]
gcvP (ABWH89_22595): glycine cleavage system P protein (glycine dehydrogenase) [K00281; EC 1.4.4.2]
gcvPA (ABWH89_01045): glycine cleavage system P protein (glycine dehydrogenase) subunit 1 [K00282; EC 1.4.4.2]
lpdA (ABWH89_04160): dihydrolipoyl dehydrogenase [K00382; EC 1.8.1.4]
lpdA (ABWH89_15800): dihydrolipoyl dehydrogenase [K00382; EC 1.8.1.4]
gcvH (ABWH89_22590): glycine cleavage system H protein [K02437]

[Modules complete in this genome]
Glycine cleavage system (M00621)
